Organism: Acer truncatum
Source: MapMan bin assignment (PLAZA 5.0)

Genes assigned to this bin (2):
- Atru.chr6.621_Atru.chr6.622
- Atru.chr6.619

MapMan bin: Lipid metabolism > phytosterol biosynthesis > phytosterol homeostasis > regulatory protein (HISE1)
Identifier: 5.5.5.1
Parent bin: Lipid metabolism > phytosterol biosynthesis > phytosterol homeostasis
